Selenocompound metabolism - Streptomyces griseorubiginosus
KEGG pathway sge00450
Organism: Streptomyces griseorubiginosus (Prokaryotes > Bacteria > Actinomycetota > Streptomyces)
Derived from the reference map by orthology, which does not show that the pathway is active here.
Class: Metabolism > Metabolism of other amino acids

## Reactions
- L-Selenocysteine => L-Alanine + Hydrogen selenide. L-Selenocysteine + Reduced acceptor <=> Hydrogen selenide + L-Alanine + Acceptor (R03599, EC 4.4.1.16). Catalysed by cysteine desulfurase / selenocysteine lyase: csd_1 (DWG14_06461).
- Selenate => Adenylyl selenate. ATP + Selenate <=> Diphosphate + Adenylyl selenate (R04929, EC 2.7.7.4). Catalysed by sulfate adenylyltransferase subunit 1: cysNC (DWG14_01976); sulfate adenylyltransferase subunit 2: cysD (DWG14_01975).
- Se-Methyl-L-selenocysteine => Methaneselenol. Se-Methyl-L-selenocysteine + H2O <=> Pyruvate + Ammonia + Methaneselenol (R09366, EC 4.4.1.1). Catalysed by cystathionine gamma-lyase: mdeA (DWG14_04294).
- L-Selenocysteine => L-Selenocystathionine. O-Phosphorylhomoserine + L-Selenocysteine <=> L-Selenocystathionine + Orthophosphate (R04944, EC 2.5.1.48). Catalysed by cystathionine gamma-synthase: metB (DWG14_03145).
- L-Selenocystathionine => Selenohomocysteine. L-Selenocystathionine + H2O <=> Selenohomocysteine + Ammonia + Pyruvate (R04941, EC 4.4.1.13). Catalysed by cysteine-S-conjugate beta-lyase: DWG14_01148.
- Selenohomocysteine => L-Selenomethionine. Selenohomocysteine + 5-Methyltetrahydropteroyltri-L-glutamate <=> L-Selenomethionine + Tetrahydropteroyltri-L-glutamate (R09365, EC 2.1.1.13, 2.1.1.14). Catalysed by 5-methyltetrahydrofolate--homocysteine methyltransferase: metH (DWG14_06817); 5-methyltetrahydropteroyltriglutamate--homocysteine methyltransferase: metE (DWG14_05771).
- L-Selenomethionine => Methaneselenol. L-Selenomethionine + H2O <=> Methaneselenol + Ammonia + 2-Oxobutanoate (R04770, EC 4.4.1.1, 4.4.1.11). Catalysed by cystathionine gamma-lyase: mdeA; methionine-gamma-lyase: mgl_1 (DWG14_07201).
- L-Selenomethionine => Selenomethionyl-tRNA(Met). ATP + L-Selenomethionine + tRNA(Met) <=> AMP + Diphosphate + Selenomethionyl-tRNA(Met) (R04773, EC 6.1.1.10). Catalysed by methionyl-tRNA synthetase: metG_1 (DWG14_04164), metG_2 (DWG14_06027).
- L-Selenocysteine => L-Selenocystathionine. O-Succinyl-L-homoserine + L-Selenocysteine <=> L-Selenocystathionine + Succinate (R04946, EC 2.5.1.48). Catalysed by cystathionine gamma-synthase: metB.
- Selenite => Hydrogen selenide. Hydrogen selenide + 3 NADP+ + 3 H2O <=> Selenite + 3 NADPH + 5 H+ (R03596, EC 1.8.1.9). Catalysed by thioredoxin reductase (NADPH): trxB_1 (DWG14_01212), trxB_2 (DWG14_04262), trxB_3 (DWG14_07919).
- Methylselenic acid => Methaneselenol. 2 NADPH + 2 H+ + Methylselenic acid <=> 2 NADP+ + 2 H2O + Methaneselenol (R09372, EC 1.8.1.9). Catalysed by thioredoxin reductase (NADPH): trxB_1, trxB_2, trxB_3.
